Ribosome 50S subunit in Actinocatenispora sera NBRC 101916

Genome GCF_018324685.1 (Actinomycetota); 33 of 33 orthologous groups present.

- RplA, Ribosomal protein L1 (COG0081): Asera_RS10385 (WP_030446738.1, 239 aa)
- RplB, Ribosomal protein L2 (COG0090): Asera_RS10515 (WP_030446763.1, 278 aa)
- RplC, Ribosomal protein L3 (COG0087): Asera_RS10500 (WP_030446760.1, 221 aa)
- RplD, Ribosomal protein L4 (COG0088): Asera_RS10505 (WP_030446761.1, 220 aa)
- RplE, Ribosomal protein L5 (COG0094): Asera_RS10560 (WP_030446772.1, 189 aa)
- RplF, Ribosomal protein L6P/L9E (COG0097): Asera_RS10575 (WP_030446775.1, 178 aa)
- RplI, Ribosomal protein L9 (COG0359): Asera_RS05525 (WP_030445251.1, 149 aa)
- RplJ, Ribosomal protein L10 (COG0244): Asera_RS10390 (WP_030446739.1, 184 aa)
- RplK, Ribosomal protein L11 (COG0080): Asera_RS10380 (WP_030446737.1, 143 aa)
- RplL, Ribosomal protein L7/L12 (COG0222): Asera_RS10395 (WP_030446740.1, 127 aa), Asera_RS16455 (WP_051802852.1, 269 aa)
- RplM, Ribosomal protein L13 (COG0102): Asera_RS10710 (WP_030446801.1, 147 aa)
- RplN, Ribosomal protein L14 (COG0093): Asera_RS10550 (WP_030446770.1, 122 aa)
- RplO, Ribosomal protein L15 (COG0200): Asera_RS10595 (WP_030446779.1, 147 aa)
- RplP, Ribosomal protein L16/L10AE (COG0197): Asera_RS10535 (WP_030446767.1, 141 aa)
- RplQ, Ribosomal protein L17 (COG0203): Asera_RS10650 (WP_030446789.1, 167 aa)
- RplR, Ribosomal protein L18 (COG0256): Asera_RS10580 (WP_030446776.1, 131 aa)
- RplS, Ribosomal protein L19 (COG0335): Asera_RS25820 (WP_030446471.1, 118 aa)
- RplT, Ribosomal protein L20 (COG0292): Asera_RS21785 (WP_030446102.1, 123 aa)
- RplU, Ribosomal protein L21 (COG0261): Asera_RS16095 (WP_030448877.1, 108 aa)
- RplV, Ribosomal protein L22 (COG0091): Asera_RS10525 (WP_030446765.1, 173 aa)
- RplW, Ribosomal protein L23 (COG0089): Asera_RS10510 (WP_030446762.1, 102 aa)
- RplX, Ribosomal protein L24 (COG0198): Asera_RS10555 (WP_030446771.1, 104 aa)
- RplY, Ribosomal protein L25 (general stress protein Ctc) (COG1825): Asera_RS01235 (WP_030444805.1, 211 aa)
- RpmA, Ribosomal protein L27 (COG0211): Asera_RS16100 (WP_030448878.1, 85 aa)
- RpmB, Ribosomal protein L28 (COG0227): Asera_RS17855 (WP_203965917.1, 72 aa)
- RpmC, Ribosomal protein L29 (COG0255): Asera_RS10540 (WP_030446768.1, 76 aa)
- RpmD, Ribosomal protein L30/L7E (COG1841): Asera_RS10590 (WP_030446778.1, 60 aa)
- RpmE, Ribosomal protein L31 (COG0254): Asera_RS19435 (WP_030448053.1, 77 aa), Asera_RS22170 (WP_030445906.1, 87 aa)
- RpmF, Ribosomal protein L32 (COG0333): Asera_RS26075 (WP_030448133.1, 57 aa)
- RpmG, Ribosomal protein L33 (COG0267): Asera_RS10350 (WP_030446732.1, 55 aa)
- RpmH, Ribosomal protein L34 (COG0230): Asera_RS05780 (WP_084131065.1, 45 aa)
- RpmI, Ribosomal protein L35 (COG0291): Asera_RS21780 (WP_030446103.1, 64 aa)
- RpmJ, Ribosomal protein L36 (COG0257): Asera_RS10625 (WP_021596712.1, 37 aa), Asera_RS12975 (WP_030445678.1, 40 aa)
